# ABC transporters - Rhodococcus pseudokoreensis
KEGG pathway rpsk02010
Organism: Rhodococcus pseudokoreensis (Prokaryotes > Bacteria > Actinomycetota > Rhodococcus)
Projected from a reference pathway through KEGG orthologs, so not all of it need apply to this organism.
Class: Environmental Information Processing > Membrane transport

[Interactions and regulation (reference wiring, genes placed by orthology)]
- Sulfate/Thiosulfate is linked to the complex of JWS13_39880 [cysA] + cysW + cysT (relation type not given).
- Orthophosphate is linked to the complex of JWS13_17720 [pstB] + pstA + pstC + pstS (relation type not given).
- L-Glutamine is linked to the complex of JWS13_13280 [glnQ] + JWS13_13275 [glnH] (relation type not given).
- Orthophosphoric monoester is linked to the complex of phnC + phnE + JWS13_43655 [phnD] (relation type not given).
- Lipopolysaccharide is linked to the complex of JWS13_22490 [wzt] + JWS13_22485 [wzm] (relation type not given).
- Alkanesulfonate is linked to the complex of JWS13_07275 [ssuB] group (JWS13_07275 [ssuB], JWS13_17215 [ssuB], JWS13_19505 [ssuB], JWS13_31700 [ssuB], JWS13_32540 [ssuB]) + JWS13_07280 [ssuC]/JWS13_17220 [ssuC]/JWS13_32535 [ssuC] + JWS13_07285 [ssuA]/JWS13_17225 [ssuA] (relation type not given).
- Hemine is linked to the complex of JWS13_23185 [hrtA] + JWS13_23190 [hrtB] (relation type not given).
- Fe3+ is linked to the complex of JWS13_03155 [afuC] group (JWS13_03155 [afuC], JWS13_18170 [afuC], JWS13_23715 [afuC], JWS13_44240 [afuC]) + JWS13_03160 [afuB] group (JWS13_03160 [afuB], JWS13_18175 [afuB], JWS13_23720 [afuB], JWS13_44245 [afuB]) + JWS13_03165 [afuA] group (JWS13_03165 [afuA], JWS13_18160 [afuA], JWS13_23725 [afuA], JWS13_44250 [afuA]) (relation type not given).
- Molybdate is linked to the complex of JWS13_25240 [modC] + modB + modA (relation type not given).
- L-Cystine is linked to the complex of JWS13_36140 [tcyC] + JWS13_36145 [tcyB] + JWS13_36150 [tcyA] (relation type not given).
- L-Glutamate is linked to the complex of gluA + JWS13_07685 [gluD] + JWS13_07680 [gluC] + JWS13_07675 [gluB] (relation type not given).
- Maltose/Maltodextrin is linked to ugpC (relation type not given).
- Betaine/Choline/L-Proline is linked to the complex of JWS13_11175 [opuA] group (JWS13_11175 [opuA], JWS13_31990 [opuA], JWS13_40405 [opuA], JWS13_42980 [opuA]) + JWS13_11180 [opuBD] group (JWS13_11180 [opuBD], JWS13_11185 [opuBD], JWS13_31980 [opuBD], JWS13_31985 [opuBD], JWS13_40400 [opuBD], JWS13_40410 [opuBD], JWS13_42975 [opuBD], JWS13_42985 [opuBD]) + JWS13_11165 [opuC] group (JWS13_11165 [opuC], JWS13_11170 [opuC], JWS13_31975 [opuC], JWS13_40395 [opuC], JWS13_42990 [opuC]) (relation type not given).
- Galactose oligosaccharide/Cyclomaltodextrin/Maltodextrin is linked to ugpC (relation type not given).
- L-Valine/L-Leucine/L-Isoleucine is linked to the complex of JWS13_05950 [livF] group (JWS13_05950 [livF], JWS13_17540 [livF], JWS13_41255 [livF], JWS13_42675 [livF]) + JWS13_17535 [livG]/JWS13_41260 [livG]/JWS13_42670 [livG] + JWS13_41265 [livM]/JWS13_42685 [livM] + JWS13_17530 [livH] group (JWS13_17530 [livH], JWS13_18145 [livH], JWS13_41270 [livH], JWS13_42680 [livH]) + JWS13_17525 [livK] group (JWS13_17525 [livK], JWS13_18130 [livK], JWS13_41250 [livK], JWS13_42665 [livK]) (relation type not given).
- Melibiose/Raffinose/Isomaltotriose is linked to ugpC (relation type not given).
- Mannitol/D-Sorbitol is linked to the complex of ugpC + JWS13_30115 [smoG] + JWS13_30110 [smoF] + JWS13_30105 [smoE] (relation type not given).
- D-Methionine is linked to the complex of JWS13_37110 [metN]/JWS13_37150 [metN] + JWS13_37105 [metI]/JWS13_37145 [metI] + JWS13_37115 [metQ]/JWS13_37140 [metQ]/JWS13_42950 [metQ] (relation type not given).
- Urea is linked to the complex of urtE + urtD + urtC + urtB + urtA (relation type not given).
- Sucrose/Maltose/alpha,alpha-Trehalose is linked to ugpC (relation type not given).
- Oligopeptide is linked to the complex of JWS13_21470 [oppF]/JWS13_42770 [oppF] + JWS13_21475 [oppC] + JWS13_21480 [oppB] + JWS13_21485 [oppA] (relation type not given).
- alpha,alpha-Trehalose/Maltose is linked to the complex of JWS13_11240 [thuG]/JWS13_21765 [thuG]/JWS13_26425 [thuG] + JWS13_11245 [thuF]/JWS13_21760 [thuF]/JWS13_26420 [thuF] + JWS13_11250 [thuE]/JWS13_21755 [thuE]/JWS13_26415 [thuE] (relation type not given).
- Glutathione is linked to the complex of JWS13_14715 [gsiA] + JWS13_14710 [gsiD]/JWS13_14810 [gsiD] + JWS13_14705 [gsiC] + JWS13_14720 [gsiB] (relation type not given).
- Cellobiose is linked to ugpC (relation type not given).
- alpha-1,5-L-Arabinobiose/alpha-1,5-L-Arabinotriose/alpha-1,5-L-Arabinotetraose is linked to ugpC (relation type not given).
- Chitobiose is linked to ugpC (relation type not given).
- Phospholipid is linked to the complex of JWS13_30880 [mlaF]/JWS13_35740 [mlaF] + JWS13_10630 [mlaE] group (JWS13_10630 [mlaE], JWS13_10635 [mlaE], JWS13_18490 [mlaE], JWS13_18495 [mlaE], JWS13_30925 [mlaE], JWS13_30930 [mlaE], JWS13_34905 [mlaE], JWS13_34910 [mlaE], JWS13_35745 [mlaE], JWS13_35750 [mlaE]) + JWS13_07945 [mlaD] group (JWS13_07945 [mlaD], JWS13_10600 [mlaD], JWS13_10605 [mlaD], JWS13_10610 [mlaD], JWS13_10615 [mlaD], JWS13_10620 [mlaD], JWS13_10625 [mlaD], JWS13_18460 [mlaD], JWS13_18465 [mlaD], JWS13_18470 [mlaD], JWS13_18475 [mlaD], JWS13_18480 [mlaD], JWS13_18485 [mlaD], JWS13_30895 [mlaD], JWS13_30900 [mlaD], JWS13_30905 [mlaD], JWS13_30910 [mlaD], JWS13_30915 [mlaD], JWS13_30920 [mlaD], JWS13_34915 [mlaD], JWS13_34920 [mlaD], JWS13_34925 [mlaD], JWS13_34930 [mlaD], JWS13_34935 [mlaD], JWS13_34940 [mlaD], JWS13_35755 [mlaD], JWS13_35760 [mlaD], JWS13_35765 [mlaD], JWS13_35770 [mlaD], JWS13_35775 [mlaD], JWS13_35780 [mlaD]) (relation type not given).
- Manganese is linked to the complex of JWS13_06195 [mntA] + JWS13_06200 [mntB] + JWS13_06190 [mntC] (relation type not given).
- Coelichelin/Fe-enterobactin is linked to the complex of fepB group (fepB, JWS13_07300 [fagD], JWS13_08955 [fagD], JWS13_18015 [fagD], JWS13_21600 [fagD], JWS13_21880 [fagD], JWS13_26400 [fagD], JWS13_33745 [fagD], JWS13_39600 [fagD], JWS13_40075 [fagD]) + JWS13_06270 [fepD] + JWS13_06280 [fepC] + JWS13_06275 [fepG] (relation type not given).
- D-Glucose/D-Mannose is linked to ugpC (relation type not given).
- D-Xylose is linked to JWS13_44010 [xylF] (relation type not given).
- AI-2/D-Ribose/D-Xylose is linked to the complex of JWS13_33270 [rbsA] + JWS13_14935 [rbsC] group (JWS13_14935 [rbsC], JWS13_14940 [rbsC], JWS13_28725 [rbsC], JWS13_28735 [rbsC], JWS13_33265 [rbsC], JWS13_33275 [rbsC]) + JWS13_14930 [rbsB]/JWS13_28730 [rbsB]/JWS13_33260 [rbsB] (relation type not given).
- Cobalt ion is linked to the complex of cbiQ + JWS13_34005 [cbiM] + JWS13_33990 [cbiO] + JWS13_34000 [cbiN] (relation type not given).
- Nickel is linked to the complex of cbiQ + JWS13_34005 [cbiM] + JWS13_33990 [cbiO] (relation type not given).
- Biotin is linked to the complex of JWS13_15755 [bioN] + JWS13_15760 [bioM] + JWS13_15775 [bioY] (relation type not given).
- D-Rhamnose is linked to the complex of JWS13_22630 [rhaT] + JWS13_22620 [rhaQ] + JWS13_22625 [rhaP] + rhaS (relation type not given).
- Biotin is linked to JWS13_15775 [bioY] (relation type not given).
- sn-Glycerol 3-phosphate is linked to the complex of JWS13_16455 [ugpC] + JWS13_16460 [ugpA] (relation type not given).

[Genes]
- JWS13_39865: sulfate ABC transporter substrate-binding protein [K23163]
- cysT (JWS13_39870): sulfate ABC transporter permease subunit CysT [K02046]
- cysW (JWS13_39875): sulfate ABC transporter permease subunit CysW [K02047]
- JWS13_39880: sulfate ABC transporter ATP-binding protein [K02045; EC 7.3.2.3]
- JWS13_07285: ABC transporter substrate-binding protein [K15553]
- JWS13_17225: ABC transporter substrate-binding protein [K15553]
- JWS13_07280: ABC transporter permease [K15554]
- JWS13_17220: ABC transporter permease [K15554]
- JWS13_32535: ABC transporter permease [K15554]
- JWS13_07275: ABC transporter ATP-binding protein [K15555; EC 7.6.2.14]
- JWS13_17215: ABC transporter ATP-binding protein [K15555; EC 7.6.2.14]
- JWS13_19505: ABC transporter ATP-binding protein [K15555; EC 7.6.2.14]
- JWS13_31700: ABC transporter ATP-binding protein [K15555; EC 7.6.2.14]
- JWS13_32540: ABC transporter ATP-binding protein [K15555; EC 7.6.2.14]
- modA (JWS13_25230): molybdate ABC transporter substrate-binding protein [K02020]
- modB (JWS13_25235): molybdate ABC transporter permease subunit [K02018]
- JWS13_25240: ATP-binding cassette domain-containing protein [K02017; EC 7.3.2.5]
- JWS13_03165: iron ABC transporter substrate-binding protein [K02012]
- JWS13_18160: extracellular solute-binding protein [K02012]
- JWS13_23725: extracellular solute-binding protein [K02012]
- JWS13_44250: ABC transporter substrate-binding protein [K02012]
- JWS13_03160: iron ABC transporter permease [K02011]
- JWS13_18175: iron ABC transporter permease [K02011]
- JWS13_23720: iron ABC transporter permease [K02011]
- JWS13_44245: iron ABC transporter permease [K02011]
- JWS13_03155: ABC transporter ATP-binding protein [K02010; EC 7.2.2.7]
- JWS13_18170: ABC transporter ATP-binding protein [K02010; EC 7.2.2.7]
- JWS13_23715: ABC transporter ATP-binding protein [K02010; EC 7.2.2.7]
- JWS13_44240: ABC transporter ATP-binding protein [K02010; EC 7.2.2.7]
- JWS13_11165: ABC transporter substrate-binding protein [K05845]
- JWS13_11170: ABC transporter substrate-binding protein [K05845]
- JWS13_31975: glycine/betaine ABC transporter substrate-binding protein [K05845]
- JWS13_40395: glycine betaine ABC transporter substrate-binding protein [K05845]
- JWS13_42990: glycine betaine ABC transporter substrate-binding protein [K05845]
- JWS13_11180: ABC transporter permease subunit [K05846]
- JWS13_11185: ABC transporter permease [K05846]
- JWS13_31980: ABC transporter permease [K05846]
- JWS13_31985: ABC transporter permease subunit [K05846]
- JWS13_40400: ABC transporter permease [K05846]
- JWS13_40410: ABC transporter permease [K05846]
- JWS13_42975: ABC transporter permease [K05846]
- JWS13_42985: ABC transporter permease [K05846]
- JWS13_11175: ATP-binding cassette domain-containing protein [K05847; EC 7.6.2.9]
- JWS13_31990: ATP-binding cassette domain-containing protein [K05847; EC 7.6.2.9]
- JWS13_40405: ATP-binding cassette domain-containing protein [K05847; EC 7.6.2.9]
- JWS13_42980: ATP-binding cassette domain-containing protein [K05847; EC 7.6.2.9]
- ugpC (JWS13_11235): sn-glycerol-3-phosphate ABC transporter ATP-binding protein UgpC [K10112; EC 7.5.2.-]
- ugpC (JWS13_13130): sn-glycerol-3-phosphate ABC transporter ATP-binding protein UgpC [K10112; EC 7.5.2.-]
- ugpC (JWS13_14160): sn-glycerol-3-phosphate ABC transporter ATP-binding protein UgpC [K10112; EC 7.5.2.-]
- ugpC (JWS13_21740): sn-glycerol-3-phosphate ABC transporter ATP-binding protein UgpC [K10112; EC 7.5.2.-]
- ugpC (JWS13_26410): sn-glycerol-3-phosphate ABC transporter ATP-binding protein UgpC [K10112; EC 7.5.2.-]
- ugpC (JWS13_30120): sn-glycerol-3-phosphate ABC transporter ATP-binding protein UgpC [K10112; EC 7.5.2.-]
- JWS13_30105: sugar ABC transporter substrate-binding protein [K10227]
- JWS13_30110: sugar ABC transporter permease [K10228]
- JWS13_30115: carbohydrate ABC transporter permease [K10229]
- JWS13_11250: ABC transporter substrate-binding protein [K10236]
- JWS13_21755: ABC transporter substrate-binding protein [K10236]
- JWS13_26415: ABC transporter substrate-binding protein [K10236]
- JWS13_11245: sugar ABC transporter permease [K10237]
- JWS13_21760: sugar ABC transporter permease [K10237]
- JWS13_26420: sugar ABC transporter permease [K10237]
- JWS13_11240: carbohydrate ABC transporter permease [K10238]
- JWS13_21765: carbohydrate ABC transporter permease [K10238]
- JWS13_26425: carbohydrate ABC transporter permease [K10238]
- JWS13_07945: MCE family protein [K02067]
- JWS13_10600: MCE family protein [K02067]
- JWS13_10605: MCE family protein [K02067]
- JWS13_10610: MCE family protein [K02067]
- JWS13_10615: MCE family protein [K02067]
- JWS13_10620: MCE family protein [K02067]
- JWS13_10625: MCE family protein [K02067]
- JWS13_18460: MCE family protein [K02067]
- JWS13_18465: MCE family protein [K02067]
- JWS13_18470: MCE family protein [K02067]
- JWS13_18475: MCE family protein [K02067]
- JWS13_18480: MCE family protein [K02067]
- JWS13_18485: MCE family protein [K02067]
- JWS13_30895: MCE family protein [K02067]
- JWS13_30900: MCE family protein [K02067]
- JWS13_30905: MCE family protein [K02067]
- JWS13_30910: MCE family protein [K02067]
- JWS13_30915: MCE family protein [K02067]
- JWS13_30920: MCE family protein [K02067]
- JWS13_34915: Mce family protein [K02067]
- JWS13_34920: MCE family protein [K02067]
- JWS13_34925: MCE family protein [K02067]
- JWS13_34930: MCE family protein [K02067]
- JWS13_34935: MCE family protein [K02067]
- JWS13_34940: MCE family protein [K02067]
- JWS13_35755: MCE family protein [K02067]
- JWS13_35760: MCE family protein [K02067]
- JWS13_35765: MCE family protein [K02067]
- JWS13_35770: MCE family protein [K02067]
- JWS13_35775: MCE family protein [K02067]
- JWS13_35780: MCE family protein [K02067]
- JWS13_10630: ABC transporter permease [K02066]
- JWS13_10635: ABC transporter permease [K02066]
- JWS13_18490: ABC transporter permease [K02066]
- JWS13_18495: ABC transporter permease [K02066]
- JWS13_30925: ABC transporter permease [K02066]
- JWS13_30930: ABC transporter permease [K02066]
- JWS13_34905: ABC transporter permease [K02066]
- JWS13_34910: ABC transporter permease [K02066]
- JWS13_35745: ABC transporter permease [K02066]
- JWS13_35750: ABC transporter permease [K02066]
- JWS13_30880: ABC transporter ATP-binding protein [K02065]
- JWS13_35740: ABC transporter ATP-binding protein [K02065]
- JWS13_14930: substrate-binding domain-containing protein [K10439]
- JWS13_28730: substrate-binding domain-containing protein [K10439]
- JWS13_33260: sugar ABC transporter substrate-binding protein [K10439]
- JWS13_14935: ATP-binding cassette domain-containing protein [K10440]
- JWS13_14940: ABC transporter permease [K10440]
- JWS13_28725: ABC transporter permease [K10440]
- JWS13_28735: SMP-30/gluconolactonase/LRE family protein [K10440]
- JWS13_33265: ABC transporter permease [K10440]
- JWS13_33275: ABC transporter permease [K10440]
- JWS13_33270: sugar ABC transporter ATP-binding protein [K10441; EC 7.5.2.7]
- JWS13_44010: substrate-binding domain-containing protein [K10543]
- rhaS (JWS13_22615): rhamnose ABC transporter substrate-binding protein [K10559]
- JWS13_22625: ABC transporter permease [K10560]
- JWS13_22620: ABC transporter permease [K10561]
- JWS13_22630: sugar ABC transporter ATP-binding protein [K10562; EC 7.5.2.-]
- JWS13_16460: sugar ABC transporter permease [K05814]
- JWS13_16455: ATP-binding cassette domain-containing protein [K05816; EC 7.6.2.10]
- pstS (JWS13_17735): phosphate ABC transporter substrate-binding protein PstS [K02040]
- pstC (JWS13_17730): phosphate ABC transporter permease subunit PstC [K02037]
- pstA (JWS13_17725): phosphate ABC transporter permease PstA [K02038]
- JWS13_17720: phosphate ABC transporter ATP-binding protein [K02036; EC 7.3.2.1]
- JWS13_43655: phosphate/phosphite/phosphonate ABC transporter substrate-binding protein [K02044]
- phnE (JWS13_43665): phosphonate ABC transporter, permease protein PhnE [K02042]
- phnC (JWS13_43660): phosphonate ABC transporter ATP-binding protein [K02041; EC 7.3.2.2]
- JWS13_13275: amino acid ABC transporter substrate-binding protein/permease [K10036]
- JWS13_13280: amino acid ABC transporter ATP-binding protein [K10038; EC 7.4.2.1]
- JWS13_07675: glutamate ABC transporter substrate-binding protein [K10005]
- JWS13_07680: amino acid ABC transporter permease [K10006]
- JWS13_07685: amino acid ABC transporter permease [K10007]
- gluA (JWS13_07670): glutamate ABC transporter ATP-binding protein GluA [K10008; EC 7.4.2.1]
- JWS13_36150: amino acid ABC transporter substrate-binding protein [K02424]
- JWS13_36145: amino acid ABC transporter permease [K10009]
- JWS13_36140: amino acid ABC transporter ATP-binding protein [K10010; EC 7.4.2.1]
- JWS13_17525: ABC transporter substrate-binding protein [K01999]
- JWS13_18130: ABC transporter substrate-binding protein [K01999]
- JWS13_41250: ABC transporter substrate-binding protein [K01999]
- JWS13_42665: ABC transporter substrate-binding protein [K01999]
- JWS13_17530: branched-chain amino acid ABC transporter permease [K01997]
- JWS13_18145: branched-chain amino acid ABC transporter permease [K01997]
- JWS13_41270: branched-chain amino acid ABC transporter permease [K01997]
- JWS13_42680: branched-chain amino acid ABC transporter permease [K01997]
- JWS13_17535: branched-chain amino acid ABC transporter ATP-binding protein/permease [K01995]
- JWS13_41265: branched-chain amino acid ABC transporter permease [K01998]
- JWS13_42685: branched-chain amino acid ABC transporter permease [K01998]
- JWS13_41260: ABC transporter ATP-binding protein [K01995]
- JWS13_42670: ABC transporter ATP-binding protein [K01995]
- JWS13_05950: ABC transporter ATP-binding protein [K01996]
- JWS13_17540: ABC transporter ATP-binding protein [K01996]
- JWS13_41255: ABC transporter ATP-binding protein [K01996]
- JWS13_42675: ABC transporter ATP-binding protein [K01996]
- JWS13_37115: methionine ABC transporter substrate-binding protein [K02073]
- JWS13_37140: methionine-binding protein [K02073]
- JWS13_42950: ABC transporter substrate-binding protein [K02073]
- JWS13_37105: ABC transporter permease [K02072]
- JWS13_37145: ABC transporter permease [K02072]
- JWS13_37110: methionine ABC transporter ATP-binding protein [K02071]
- JWS13_37150: ATP-binding cassette domain-containing protein [K02071]
- urtA (JWS13_34745): urea ABC transporter substrate-binding protein [K11959]
- urtB (JWS13_34740): urea ABC transporter permease subunit UrtB [K11960]
- urtC (JWS13_34735): urea ABC transporter permease subunit UrtC [K11961]
- urtD (JWS13_34730): urea ABC transporter ATP-binding protein UrtD [K11962]
- urtE (JWS13_34725): urea ABC transporter ATP-binding subunit UrtE [K11963]
- JWS13_21485: ABC transporter substrate-binding protein [K15580]
- JWS13_21480: ABC transporter permease [K15581]
- JWS13_21475: ABC transporter permease [K15582]
- JWS13_21470: ABC transporter ATP-binding protein [K10823]
- JWS13_42770: ABC transporter ATP-binding protein [K10823]
- JWS13_14720: ABC transporter family substrate-binding protein [K13889]
- JWS13_14705: ABC transporter permease [K13890]
- JWS13_14710: ABC transporter permease [K13891]
- JWS13_14810: ABC transporter permease [K13891]
- JWS13_14715: ABC transporter ATP-binding protein [K13892]
- fepB (JWS13_22080): Fe2+-enterobactin ABC transporter substrate-binding protein [K23185]
- JWS13_07300: iron-siderophore ABC transporter substrate-binding protein [K25286]
- JWS13_08955: iron-siderophore ABC transporter substrate-binding protein [K25286]
- JWS13_18015: ABC transporter substrate-binding protein [K25286]
- JWS13_21600: iron-siderophore ABC transporter substrate-binding protein [K25286]
- JWS13_21880: iron-siderophore ABC transporter substrate-binding protein [K25286]
- JWS13_26400: iron-siderophore ABC transporter substrate-binding protein [K25286]
- JWS13_33745: iron-siderophore ABC transporter substrate-binding protein [K25286]
- JWS13_39600: iron-siderophore ABC transporter substrate-binding protein [K25286]
- JWS13_40075: ABC transporter substrate-binding protein [K25286]
- JWS13_06270: iron chelate uptake ABC transporter family permease subunit [K23186]
- JWS13_06275: iron chelate uptake ABC transporter family permease subunit [K23187]
- JWS13_06280: ABC transporter ATP-binding protein [K23188; EC 7.2.2.17, 7.2.2.-]
- JWS13_06190: metal ABC transporter substrate-binding protein [K11601]
- JWS13_06200: metal ABC transporter permease [K11602]
- JWS13_06195: metal ABC transporter ATP-binding protein [K11603; EC 7.2.2.5]
- JWS13_34000: PDGLE domain-containing protein [K02009]
- JWS13_34005: energy-coupling factor ABC transporter permease [K02007]
- cbiQ (JWS13_33995): cobalt ECF transporter T component CbiQ [K02008]
- JWS13_33990: ABC transporter ATP-binding protein [K02006]
- JWS13_15775: biotin transporter BioY [K03523]
- JWS13_15755: energy-coupling factor transporter transmembrane protein EcfT [K16783]
- JWS13_15760: ABC transporter ATP-binding protein [K16784; EC 7.6.2.-]
- JWS13_22485: ABC transporter permease [K09690]
- JWS13_22490: ABC transporter ATP-binding protein [K09691; EC 7.5.2.14]
- JWS13_23190: ABC transporter permease [K09813]
- JWS13_23185: ABC transporter ATP-binding protein [K09814; EC 7.6.2.-]
- JWS13_09140: ABC transporter permease [K09811]
- ftsE (JWS13_09145): cell division ATP-binding protein FtsE [K09812]
- JWS13_22210: ABC transporter ATP-binding protein [K18887]
- JWS13_22205: ABC transporter ATP-binding protein [K18888]
- cydC (JWS13_17790): thiol reductant ABC exporter subunit CydC [K16012]
- cydD (JWS13_17795): thiol reductant ABC exporter subunit CydD [K16013]
- JWS13_41200: ABC transporter ATP-binding protein/permease [K02471]
